MapMan bin: Vesicle trafficking > post-Golgi trafficking > coat protein recruiting > ARF-GTPase guanyl-nucleotide exchange > ARF-GEF factor (BIG)
Species: Triticum dicoccoides
Database: MapMan bin assignment (PLAZA 5.0)
Identifier: 22.3.2.2.2
Parent bin: Vesicle trafficking > post-Golgi trafficking > coat protein recruiting > ARF-GTPase guanyl-nucleotide exchange

Genes assigned to this bin (8):
- LOC119283424 (brefeldin A-inhibited guanine nucleotide-exchange protein 2-like)
- LOC119291000 (brefeldin A-inhibited guanine nucleotide-exchange protein 2-like)
- LOC119339097 (brefeldin A-inhibited guanine nucleotide-exchange protein 1-like)
- TRIDC2AG026170
- TRIDC2BG030620
- TRIDC6AG024030
- TRIDC6BG029330
- TRIDC7AG055400
